L-lysine biosynthesis via AAA pathway in Conidiobolus coronatus NRRL 28638

Class: Amino-acid biosynthesis. Proteins placed by automatic annotation (unreviewed entries).

Sub-pathway: L-alpha-aminoadipate from 2-oxoglutarate
Step 1 of 5: homocitrate synthase (EC 2.3.3.14). Genes: CONCODRAFT_38878 (A0A137P7D4)
  acetyl-CoA + 2-oxoglutarate + H2O = (2R)-homocitrate + CoA + H(+) [RHEA:12929]
Step 3 of 5: homoaconitate hydratase (EC 4.2.1.36). Genes: CONCODRAFT_167713 (A0A137NWZ2)
  (2R,3S)-homoisocitrate = cis-homoaconitate + H2O [RHEA:15485]

Sub-pathway: L-lysine from L-alpha-aminoadipate (fungal route)
Step 1 of 3: L-aminoadipate-semialdehyde dehydrogenase (EC 1.2.1.31); L-2-aminoadipate reductase (EC 1.2.1.95). Genes: CONCODRAFT_165311 (A0A137PJ86)
  (S)-2-amino-6-oxohexanoate + NADP(+) + H2O = L-2-aminoadipate + NADPH + 2 H(+) [RHEA:12304]
  (S)-2-amino-6-oxohexanoate + AMP + diphosphate + NADP(+) = L-2-aminoadipate + NADPH + ATP + H(+) [RHEA:46936]
  (S)-2-amino-6-oxohexanoate + NAD(+) + H2O = L-2-aminoadipate + NADH + 2 H(+) [RHEA:12308]
Step 3 of 3: saccharopine dehydrogenase (NAD(+), L-lysine-forming) (EC 1.5.1.7). Genes: CONCODRAFT_54566 (A0A137PHL4)
  L-saccharopine + NAD(+) + H2O = L-lysine + 2-oxoglutarate + NADH + H(+) [RHEA:12440]
